Organism: Schrenkiella parvula
Source: MapMan bin assignment (PLAZA 5.0)

Genes assigned to this bin (1):
- Sp4g21100

MapMan bin: Carbohydrate metabolism > mannose metabolism > phosphosugar phosphatase
Identifier: 3.6.4
Parent bin: Carbohydrate metabolism > mannose metabolism
